L-methionine biosynthesis via de novo pathway in Thiocapsa roseopersicina

Class: Amino-acid biosynthesis. Proteins placed by automatic annotation (unreviewed entries).

Sub-pathway: L-homoserine from L-aspartate
Step 1 of 3: aspartate kinase (EC 2.7.2.4). Genes: SAMN05421783_11783 (A0A1H2ZWU5)
  L-aspartate + ATP = 4-phospho-L-aspartate + ADP [RHEA:23776]
Step 2 of 3: aspartate-semialdehyde dehydrogenase (EC 1.2.1.11). Genes: asd (SAMN05421783_104177, A0A1H2TUW2)
  L-aspartate 4-semialdehyde + phosphate + NADP(+) = 4-phospho-L-aspartate + NADPH + H(+) [RHEA:24284]
Step 3 of 3: homoserine dehydrogenase (EC 1.1.1.3). Genes: SAMN05421783_11496 (A0A1H2Z280)
  L-homoserine + NAD(+) = L-aspartate 4-semialdehyde + NADH + H(+) [RHEA:15757]

Sub-pathway: O-succinyl-L-homoserine from L-homoserine
Step 1 of 1: homoserine O-succinyltransferase (EC 2.3.1.46). Genes: metAS (SAMN05421783_102272, A0A1H2S3C7)
  L-homoserine + succinyl-CoA = O-succinyl-L-homoserine + CoA [RHEA:22008]

Sub-pathway: L-homocysteine from O-succinyl-L-homoserine
Step 1 of 1. Genes: metZ (SAMN05421783_104166, A0A1H2TTU7)
  O-succinyl-L-homoserine + hydrogen sulfide = L-homocysteine + succinate [RHEA:27826]

Sub-pathway: L-methionine from L-homocysteine (MetH route)
Step 1 of 1: methionine synthase (EC 2.1.1.13). Genes: SAMN05421783_13128 (A0A1H3C823)
  (6S)-5-methyl-5,6,7,8-tetrahydrofolate + L-homocysteine = (6S)-5,6,7,8-tetrahydrofolate + L-methionine [RHEA:11172]
